A KEGG organism pathway
Organism: Felis catus (domestic cat) (Eukaryotes > Animals > Mammals > Carnivora)
Genes are placed on KEGG's reference pathway by orthology. The organism may not use every step.

Genes:
POLR2B (101082819): DNA-directed RNA polymerase II subunit RPB2 isoform X1 [K03010; EC 2.7.7.6]
POLR2A (101098500): DNA-directed RNA polymerase II subunit RPB1 [K03006; EC 2.7.7.6]
POLR2C (101091577): DNA-directed RNA polymerase II subunit RPB3 [K03011]
POLR2J (101083132): DNA-directed RNA polymerase II subunit RPB11-a [K03008]
POLR2D (101092702): DNA-directed RNA polymerase II subunit RPB4 [K03012]
POLR2G (101092049): DNA-directed RNA polymerase II subunit RPB7 [K03015]
POLR2I (101082198): DNA-directed RNA polymerase II subunit RPB9 [K03017]
POLR2M (101083180): LOW QUALITY PROTEIN: protein GRINL1A [K21987]
POLR3B (101087497): DNA-directed RNA polymerase III subunit RPC2 isoform X1 [K03021; EC 2.7.7.6]
POLR3A (101094050): DNA-directed RNA polymerase III subunit RPC1 [K03018; EC 2.7.7.6]
POLR1D (101087802): DNA-directed RNA polymerases I and III subunit RPAC2 [K03020]
POLR1C (101088162): DNA-directed RNA polymerases I and III subunit RPAC1 isoform X1 [K03027]
POLR3C (101097504): DNA-directed RNA polymerase III subunit RPC3 isoform X1 [K03023]
POLR3D (101088833): DNA-directed RNA polymerase III subunit RPC4 [K03026]
POLR3E (101100530): DNA-directed RNA polymerase III subunit RPC5 isoform X1 [K14721]
POLR3F (101100880): DNA-directed RNA polymerase III subunit RPC6 isoform X2 [K03025]
POLR3GL (101099485): DNA-directed RNA polymerase III subunit RPC7-like isoform X1 [K03024]
POLR3G (101100182): DNA-directed RNA polymerase III subunit RPC7 isoform X1 [K03024]
POLR3H (101101649): DNA-directed RNA polymerase III subunit RPC8 [K03022]
CRCP (101084503): DNA-directed RNA polymerase III subunit RPC9 isoform X1 [K25304]
POLR3K (101090479): DNA-directed RNA polymerase III subunit RPC10 [K03019]
POLR1B (101097718): DNA-directed RNA polymerase I subunit RPA2 [K03002; EC 2.7.7.6]
POLR1A (101087313): DNA-directed RNA polymerase I subunit RPA1 isoform X1 [K02999; EC 2.7.7.6]
POLR1H (101097147): DNA-directed RNA polymerase I subunit RPA12 [K03000]
POLR1G (101083470): DNA-directed RNA polymerase I subunit RPA34 [K25436]
POLR1F (101086962): DNA-directed RNA polymerase I subunit RPA43 [K03004]
POLR1E (101090299): DNA-directed RNA polymerase I subunit RPA49 [K03005]
POLR2E (101095720): DNA-directed RNA polymerases I, II, and III subunit RPABC1 [K03013]
POLR2F (111561441): DNA-directed RNA polymerases I, II, and III subunit RPABC2 [K03014]
POLR2H (101084389): DNA-directed RNA polymerases I, II, and III subunit RPABC3 isoform X1 [K03016]
POLR2K (101097129): DNA-directed RNA polymerases I, II, and III subunit RPABC4 [K03009]
POLR2L (111556775): DNA-directed RNA polymerases I, II, and III subunit RPABC5 [K03007]

This pathway is RNA polymerase - Felis catus (domestic cat).
KEGG pathway fca03020
Class: Genetic Information Processing > Transcription
